Organism: Aquilegia oxysepala
Source: MapMan bin assignment (PLAZA 5.0)

Genes assigned to this bin (1):
- Aqoxy1G01561

MapMan bin: Protein homeostasis > ubiquitin-proteasome system > ubiquitin-fold protein conjugation > Cullin-based ubiquitylation complexes > CUL4-DDB1 E3 ubiquitin ligase complexes > COP10-DET1 module > regulator component DET1
Identifier: 19.2.2.8.3.3.2
Parent bin: Protein homeostasis > ubiquitin-proteasome system > ubiquitin-fold protein conjugation > Cullin-based ubiquitylation complexes > CUL4-DDB1 E3 ubiquitin ligase complexes > COP10-DET1 module
